A KEGG organism pathway
Organism: Cercocebus atys (sooty mangabey) (Eukaryotes > Animals > Mammals > Primates)
Derived from the reference map by orthology, which does not show that the pathway is active here.

## Interactions and regulation (reference wiring, genes placed by orthology)
- Key: -> activation, -| inhibition, => induced expression, =| repressed expression, --- binding, -+- dissociation, ..> indirect effect, -/- lost interaction, ... state change.
- KRAS -> PIK3CD group (PIK3CD, PIK3CB, PIK3CA, PIK3R2, PIK3R3, PIK3R1); BRAF/RAF1/ARAF; RALGDS group (RALGDS, 105575634 [RALGDS], 105575857 [RALGDS], 105599414 [RALGDS])
- BRAF/RAF1/ARAF -> MAP2K1 (phosphorylation)
- MAP2K1 -> MAPK1/MAPK3; MAPK10/MAPK9/MAPK8 (phosphorylation)
- RALGDS group -> RALA/RALB
- RALA/RALB -> RALBP1; PLD2/PLD1
- PLD2/PLD1 -> Phosphatidate
- RALBP1 -| RAC1 group (RAC1, CDC42, RAC2, RAC3, 105571986 [CDC42])
- Phosphatidylinositol-3,4,5-trisphosphate -> PIK3CD group; ARHGEF6; AKT3/AKT1/AKT2
- ARHGEF6 -> RAC1/RAC2/RAC3
- RAC1/RAC2/RAC3 -> NFKB1/RELA
- AKT3/AKT1/AKT2 -> CHUK/IKBKB/IKBKG (phosphorylation)
- AKT3/AKT1/AKT2 -| BAD; CASP9 (phosphorylation)
- BAD -| BCL2L1
- CHUK/IKBKB/IKBKG -> NFKB1/RELA
- TGFA -> EGFR
- EGFR --- ERBB2
- EGF -> EGFR
- the complex of ERBB2 + EGFR -> JAK1
- the complex of ERBB2 + EGFR ..> PIK3CD group
- PIK3CD group -> Phosphatidylinositol-3,4,5-trisphosphate
- AKT3/AKT1/AKT2 -> BCL2L1
- AKT3/AKT1/AKT2 ..> NFKB1/RELA
- AKT3/AKT1/AKT2 -> MTOR (phosphorylation)
- MTOR -> RPS6KB2/RPS6KB1
- NFKB1/RELA => VEGFA
- JAK1 -> STAT3; STAT1 (phosphorylation)
- STAT1 => VEGFA
- STAT3 => VEGFA
- 105591311 [CDKN2A]/105591312 [CDKN2A] -+- CDK4/CDK6 (missing interaction)
- CDK4/CDK6 --- CCND1
- TP53 -/- CDKN1A; GADD45G/GADD45B/GADD45A; BAX; BAK1; DDB2; POLK
- the complex of CDK4/CDK6 + CCND1 phosphorylates RB1
- RB1 -+- E2F1/E2F2/E2F3
- TGFB1/TGFB2/TGFB3 -> the complex of TGFBR1 + TGFBR2
- the complex of TGFBR1 + TGFBR2 -> SMAD2/SMAD3 (phosphorylation)
- SMAD2/SMAD3 --- SMAD4
- TGFBR1 --- TGFBR2
- BRCA2 --- RAD51

## Genes
- PIK3CD (105580892): phosphatidylinositol 4,5-bisphosphate 3-kinase catalytic subunit delta isoform isoform X1 [K00922; EC 2.7.1.153]
- PIK3CB (105586383): phosphatidylinositol 4,5-bisphosphate 3-kinase catalytic subunit beta isoform isoform X1 [K00922; EC 2.7.1.153]
- PIK3CA (105597716): LOW QUALITY PROTEIN: phosphatidylinositol 4,5-bisphosphate 3-kinase catalytic subunit alpha isoform [K00922; EC 2.7.1.153]
- PLD2 (105583465): phospholipase D2 isoform X1 [K01115; EC 3.1.4.4]
- PLD1 (105586073): phospholipase D1 isoform X1 [K01115; EC 3.1.4.4]
- CDK4 (105587240): cyclin-dependent kinase 4 isoform X1 [K02089; EC 2.7.11.22]
- CDK6 (105573059): cyclin-dependent kinase 6 isoform X1 [K02091; EC 2.7.11.22]
- BAD (105577493): bcl2-associated agonist of cell death [K02158]
- BAX (105595265): apoptosis regulator BAX isoform X1 [K02159]
- NFKB1 (105571369): nuclear factor NF-kappa-B p105 subunit isoform X1 [K02580]
- PIK3R2 (105571321): phosphatidylinositol 3-kinase regulatory subunit beta [K02649]
- PIK3R3 (105594576): phosphatidylinositol 3-kinase regulatory subunit gamma isoform X1 [K02649]
- PIK3R1 (105599262): phosphatidylinositol 3-kinase regulatory subunit alpha isoform X1 [K02649]
- POLK (105599284): DNA polymerase kappa [K03511; EC 2.7.7.7]
- EGF (105571434): pro-epidermal growth factor isoform X1 [K04357]
- EGFR (105588269): epidermal growth factor receptor isoform X1 [K04361; EC 2.7.10.1]
- BRAF (105589671): serine/threonine-protein kinase B-raf isoform X1 [K04365; EC 2.7.11.1]
- RAF1 (105585803): RAF proto-oncogene serine/threonine-protein kinase isoform X1 [K04366; EC 2.7.11.1]
- MAP2K1 (105601165): dual specificity mitogen-activated protein kinase kinase 1 [K04368; EC 2.7.12.2]
- MAPK1 (105598233): mitogen-activated protein kinase 1 [K04371; EC 2.7.11.24]
- MAPK3 (105598850): mitogen-activated protein kinase 3 [K04371; EC 2.7.11.24]
- TGFBR2 (105578253): TGF-beta receptor type-2 isoform X1 [K04388; EC 2.7.11.30]
- RAC1 (105584356): ras-related C3 botulinum toxin substrate 1 isoform X1 [K04392]
- 105571986: cell division control protein 42 [K04393]
- CDC42 (105595026): cell division control protein 42 homolog isoform X1 [K04393]
- CASP9 (105599419): caspase-9 isoform X1 [K04399; EC 3.4.22.62]
- GADD45G (105584287): growth arrest and DNA damage-inducible protein GADD45 gamma [K04402]
- GADD45B (105591754): growth arrest and DNA damage-inducible protein GADD45 beta [K04402]
- GADD45A (105595891): growth arrest and DNA damage-inducible protein GADD45 alpha [K04402]
- MAPK10 (105576775): mitogen-activated protein kinase 10 isoform X1 [K04440; EC 2.7.11.24]
- MAPK9 (105590417): mitogen-activated protein kinase 9 isoform X1 [K04440; EC 2.7.11.24]
- MAPK8 (105591436): mitogen-activated protein kinase 8 isoform X1 [K04440; EC 2.7.11.24]
- TP53 (105582225): cellular tumor antigen p53 isoform X1 [K04451]
- AKT3 (105574942): RAC-gamma serine/threonine-protein kinase isoform X1 [K04456; EC 2.7.11.1]
- AKT1 (105596769): RAC-alpha serine/threonine-protein kinase isoform X1 [K04456; EC 2.7.11.1]
- AKT2 (105597977): RAC-beta serine/threonine-protein kinase isoform X1 [K04456; EC 2.7.11.1]
- CHUK (105581830): inhibitor of nuclear factor kappa-B kinase subunit alpha isoform X1 [K04467; EC 2.7.11.10]
- RAD51 (105574264): DNA repair protein RAD51 homolog 1 [K04482]
- SMAD2 (105592520): mothers against decapentaplegic homolog 2 isoform X1 [K04500]
- SMAD4 (105592487): mothers against decapentaplegic homolog 4 isoform X1 [K04501]
- CCND1 (105577306): G1/S-specific cyclin-D1 [K04503]
- BCL2L1 (105582236): bcl-2-like protein 1 isoform X1 [K04570]
- TGFBR1 (105593039): TGF-beta receptor type-1 isoform X1 [K04674; EC 2.7.11.30]
- RPS6KB2 (105577354): ribosomal protein S6 kinase beta-2 isoform X1 [K04688; EC 2.7.11.1]
- RPS6KB1 (105583339): ribosomal protein S6 kinase beta-1 isoform X1 [K04688; EC 2.7.11.1]
- STAT3 (105579724): signal transducer and activator of transcription 3 [K04692]
- RELA (105577432): transcription factor p65 isoform X1 [K04735]
- ERBB2 (105579553): receptor tyrosine-protein kinase erbB-2 isoform X1 [K05083; EC 2.7.10.1]
- VEGFA (105591224): vascular endothelial growth factor A isoform X1 [K05448]
- ARHGEF6 (105592682): rho guanine nucleotide exchange factor 6 isoform X1 [K05729]
- RB1 (105587764): retinoblastoma-associated protein [K06618]
- E2F3 (105572601): transcription factor E2F3 [K06620]
- 105591311: cyclin-dependent kinase inhibitor 2A [K06621]
- 105591312: cyclin-dependent kinase inhibitor 2A [K06621]
- CDKN1A (105592567): cyclin-dependent kinase inhibitor 1 [K06625]
- MTOR (105580870): serine/threonine-protein kinase mTOR isoform X1 [K07203; EC 2.7.11.1]
- IKBKB (105595759): inhibitor of nuclear factor kappa-B kinase subunit beta isoform X1 [K07209; EC 2.7.11.10]
- IKBKG (105573773): NF-kappa-B essential modulator isoform X1 [K07210]
- KRAS (105585038): GTPase KRas isoform X1 [K07827]
- RALA (105597017): ras-related protein Ral-A [K07834]
- RALB (105588111): ras-related protein Ral-B [K07835]
- RAC2 (105575821): ras-related C3 botulinum toxin substrate 2 [K07860]
- RAC3 (105588572): ras-related C3 botulinum toxin substrate 3 isoform X1 [K07861]
- 105575634: LOW QUALITY PROTEIN: ral-GDS-related protein-like [K08732]
- 105575857: ral-GDS-related protein-like [K08732]
- RALGDS (105594177): ral guanine nucleotide dissociation stimulator isoform X1 [K08732]
- 105599414: LOW QUALITY PROTEIN: ral-GDS-related protein-like [K08732]
- RALBP1 (105579322): ralA-binding protein 1 [K08773]
- TGFA (105576539): protransforming growth factor alpha isoform X1 [K08774]
- BRCA2 (105587897): breast cancer type 2 susceptibility protein isoform X1 [K08775]
- ARAF (105590503): serine/threonine-protein kinase A-Raf [K08845; EC 2.7.11.1]
- E2F2 (105594999): transcription factor E2F2 [K09389]
- DDB2 (105592813): DNA damage-binding protein 2 isoform X1 [K10140]
- JAK1 (105595926): tyrosine-protein kinase JAK1 [K11217; EC 2.7.10.2]
- STAT1 (105579958): signal transducer and activator of transcription 1-alpha/beta [K11220]
- TGFB1 (105598017): transforming growth factor beta-1 isoform X1 [K13375]
- TGFB2 (105577004): transforming growth factor beta-2 isoform X1 [K13376]
- TGFB3 (105590879): transforming growth factor beta-3 [K13377]
- BAK1 (105593255): bcl-2 homologous antagonist/killer isoform X1 [K14021]
- E2F1 (105582282): transcription factor E2F1 [K17454]
- SMAD3 (105600979): mothers against decapentaplegic homolog 3 isoform X1 [K23605]

This pathway is Pancreatic cancer - Cercocebus atys (sooty mangabey).
KEGG pathway caty05212
Class: Human Diseases > Cancer: specific types

Infiltrating ductal adenocarcinoma is the most common malignancy of the pancreas. When most investigators use the term 'pancreatic cancer' they are referring to pancreatic ductal adenocarcinoma (PDA). Normal duct epithelium progresses to infiltrating cancer through a series of histologically defined precursors (PanINs). The overexpression of HER-2/neu and activating point mutations in the K-ras gene occur early, inactivation of the p16 gene at an intermediate stage, and the inactivation of p53, SMAD4, and BRCA2 occur relatively late. Activated K-ras engages multiple effector pathways. Although EGF receptors are conventionally regarded as upstream activators of RAS proteins, they can also act as RAS signal transducers via RAS-induced autocrine activation of the EGFR family ligands. Moreover, PDA shows extensive genomic instability and aneuploidy. Telomere attrition and mutations in p53 and BRCA2 are likely to contribute to these phenotypes. Inactivation of the SMAD4 tumour suppressor gene leads to loss of the inhibitory influence of the transforming growth factor-beta signalling pathway.
